L-arabinose degradation via L-ribulose in Hymenobacter lutimineralis

Class: Carbohydrate degradation. Proteins placed by automatic annotation (unreviewed entries).

Sub-pathway: D-xylulose 5-phosphate from L-arabinose (bacterial route)
Step 1 of 3: L-arabinose isomerase (EC 5.3.1.4). Genes: araA (FY528_17685, A0A5D6UTU5)
  beta-L-arabinopyranose = L-ribulose [RHEA:14821]
Step 2 of 3: ribulokinase (EC 2.7.1.16). Genes: araB (FY528_17695, A0A5D6UV42)
  L-ribulose + ATP = L-ribulose 5-phosphate + ADP + H(+) [RHEA:22072]
  D-ribulose + ATP = D-ribulose 5-phosphate + ADP + H(+) [RHEA:17601]
